# Biosynthesis of unsaturated fatty acids - Bradyrhizobium vignae
KEGG pathway bvz01040
Organism: Bradyrhizobium vignae (Prokaryotes > Bacteria > Alphaproteobacteria > Bradyrhizobium)
The steps and any description are KEGG's general ones. This genome's genes are matched to them by orthology.
Class: Metabolism > Lipid metabolism

Reactions
- Palmitoyl-CoA => Hexadecanoic acid. Palmitoyl-CoA + H2O <=> CoA + Hexadecanoic acid (R01274, EC 3.1.2.2, 3.1.2.20, 3.1.2.-). Catalysed by acyl-CoA thioesterase I: tesA (BRAD3257_0386); acyl-CoA thioesterase II: tesB (BRAD3257_0238); acyl-CoA thioesterase: BRAD3257_6630.
- Stearoyl-CoA => Oleoyl-CoA. Stearoyl-CoA + 2 Ferrocytochrome b5 + Oxygen + 2 H+ <=> Oleoyl-CoA + 2 Ferricytochrome b5 + 2 H2O (R02222, EC 1.14.19.1). Catalysed by stearoyl-CoA desaturase (Delta-9 desaturase): BRAD3257_4770.
- Palmitoyl-CoA => Palmitoleoyl-CoA. Palmitoyl-CoA + 2 Ferrocytochrome b5 + Oxygen + 2 H+ <=> Palmitoleoyl-CoA + 2 Ferricytochrome b5 + 2 H2O (R12173, EC 1.14.19.1). Catalysed by stearoyl-CoA desaturase (Delta-9 desaturase): BRAD3257_4770.
